Fe-Mo cofactor biosynthesis in Rhodovulum marinum

Class: Cofactor biosynthesis. Proteins placed by automatic annotation (unreviewed entries).

Other members. Genes: EV662_102552 (A0A4R2Q5X0), EV662_102553 (A0A4R2Q9D0), EV662_102573 (A0A4R2Q9E9)
